A KEGG organism pathway
Organism: Paucibacter sediminis (Prokaryotes > Bacteria > Betaproteobacteria > Roseateles)
Projected from a reference pathway through KEGG orthologs, so not all of it need apply to this organism.
Only part of this genome's gene assignments is listed here.

Reactions:
Acetyl-CoA => Malonyl-CoA. ATP + Acetyl-CoA + HCO3- <=> ADP + Orthophosphate + Malonyl-CoA (R00742, EC 6.4.1.2). Catalysed by acetyl-CoA carboxylase, biotin carboxylase subunit: accC (PFX98_13130); acetyl-CoA carboxylase carboxyl transferase subunit beta: accD (PFX98_18775); acetyl-CoA carboxylase biotin carboxyl carrier protein: accB (PFX98_13135).
(R)-Methylmalonyl-CoA <=> Succinyl-CoA (R00833, EC 5.4.99.2). Catalysed by methylmalonyl-CoA mutase: scpA (PFX98_18660).
Succinate <=> Fumarate. Quinone + Succinate <=> Hydroquinone + Fumarate (R02164, EC 1.3.5.1). Catalysed by succinate dehydrogenase flavoprotein subunit: sdhA (PFX98_18455); succinate dehydrogenase cytochrome b subunit: sdhC (PFX98_18445); succinate dehydrogenase membrane anchor subunit: sdhD (PFX98_18450); succinate dehydrogenase flavoprotein subunit: frdA (PFX98_11885); succinate dehydrogenase subunit D: frdD (PFX98_11900).
Fumarate <=> (S)-Malate. (S)-Malate <=> Fumarate + H2O (R01082, EC 4.2.1.2). Catalysed by fumarate hydratase, class I: PFX98_22320; fumarate hydratase, class II: fumC (PFX98_00345).
Acetyl-CoA => Pyruvate. 2 Reduced ferredoxin + Acetyl-CoA + CO2 + 2 H+ <=> 2 Oxidized ferredoxin + Pyruvate + CoA (R01196, EC 1.2.7.1). Catalysed by pyruvate ferredoxin oxidoreductase alpha subunit: porA (PFX98_11945).
Pyruvate => Phosphoenolpyruvate. ATP + Pyruvate + H2O <=> AMP + Phosphoenolpyruvate + Orthophosphate (R00199, EC 2.7.9.2). Catalysed by pyruvate, water dikinase: ppsA (PFX98_23425).
Phosphoenolpyruvate => Oxaloacetate. Orthophosphate + Oxaloacetate <=> H2O + Phosphoenolpyruvate + CO2 (R00345, EC 4.1.1.31). Catalysed by phosphoenolpyruvate carboxylase: ppc (PFX98_23050).
Succinate => Succinyl-CoA. ATP + Succinate + CoA <=> ADP + Orthophosphate + Succinyl-CoA (R00405, EC 6.2.1.5). Catalysed by succinyl-CoA synthetase alpha subunit: sucD (PFX98_05910); succinyl-CoA synthetase beta subunit: sucC (PFX98_05915).
Isocitrate => cis-Aconitate. Isocitrate <=> cis-Aconitate + H2O (R01900, EC 4.2.1.3). Catalysed by aconitate hydratase 2 / 2-methylisocitrate dehydratase: acnB (PFX98_18410); aconitate hydratase A / 2-methylisocitrate dehydratase: acnA (PFX98_22090).
cis-Aconitate => Citrate. Citrate <=> cis-Aconitate + H2O (R01325, EC 4.2.1.3). Catalysed by aconitate hydratase 2 / 2-methylisocitrate dehydratase: acnB; aconitate hydratase A / 2-methylisocitrate dehydratase: acnA.
10-Formyltetrahydrofolate => 5,10-Methenyltetrahydrofolate. 5,10-Methenyltetrahydrofolate + H2O <=> 10-Formyltetrahydrofolate + H+ (R01655, EC 3.5.4.9). Catalysed by methylenetetrahydrofolate dehydrogenase (NADP+) / methenyltetrahydrofolate cyclohydrolase: folD (PFX98_24390).
5,10-Methenyltetrahydrofolate => 5,10-Methylenetetrahydrofolate. 5,10-Methylenetetrahydrofolate + NADP+ <=> 5,10-Methenyltetrahydrofolate + NADPH (R01220, EC 1.5.1.5). Catalysed by methylenetetrahydrofolate dehydrogenase (NADP+) / methenyltetrahydrofolate cyclohydrolase: folD.
5,10-Methylenetetrahydrofolate => 5-Methyltetrahydrofolate. 5-Methyltetrahydrofolate + NAD+ <=> 5,10-Methylenetetrahydrofolate + NADH + H+ (R07168, EC 1.5.1.54). Catalysed by methylenetetrahydrofolate reductase (NADH): metF (PFX98_10810).

Name of this pathway: Carbon fixation pathways in prokaryotes - Paucibacter sediminis
KEGG pathway pais00720
Class: Metabolism > Energy metabolism

Carbon fixation is an important pathway for autotrophs living in various environments. Plants and cyanobacteria fix CO2 as organic compounds using solar energy mainly by the reductive pentose phosphate cycle (also called Calvin cycle, Calvin-Benson cycle, or Calvin-Benson-Bassham cycle). There are, at least, five additional carbon fixation pathways known to exist in autotrophic bacteria and archaea, which differ in reducing compounds, energy source, and oxygen sensitivity of enzymes. (i) The reductive citric acid cycle (Arnon-Buchanan cycle) is found in microaerophiles and anaerobes, such as green sulfur bacteria. In one complete turn of this cycle, four molecules of CO2 are fixed by the enzymes that are sensitive to oxygen, resulting in the production of one molecule of oxaloacetate, which is itself an intermediate of the cycle. (ii) The reductive acetyl-CoA pathway (Wood-Ljungdahl pathway) is found in strictly anaerobic bacteria and archaea (Proteobacteria, Planctomycetes, Spirochaetes, and Euryarchaeota), some of which are methane-forming. A bifunctional enzyme, carbon monoxide dehydrogenase/acetyl-CoA synthase, catalyzes the reactions from CO2 to CO and from CO2 to a methyl group, and then to generate acetyl-CoA. (iii) The 3-hydroxypropionate bicycle is found in some green non-sulphur bacteria of the family Chloroflexaceae. In one complete turn of this bicycle, three molecules of bicarbonate are converted into one molecule of pyruvate. In addition, this bicycle provides the secondary benefit of useful intermediates for biosynthesis: acetyl-CoA, glyoxylate, and succinyl-CoA. (iv) The hydroxypropionate-hydroxybutyrate cycle is found in aerobic Crenarchaeota, Acidianus, Metallosphaera, and Sulfolobales. Some of the intermediates and the carboxylation reactions are the same as in the 3-hydroxypropionate bicycle. One complete turn of this cycle generates two molecules of acetyl-CoA, one of which is reutilized in the the cycle and the other is removed for cell material biosynthesis. (v) The dicarboxylate-hydroxybutyrate cycle was named after its intermediates: succinate (a kind of dicarboxylate) and hydroxybutyrate. This cycle has been found only in Ignicoccus hospitals, a strictly anaerobic hyperthermophilic archaea. Recent genome study suggests that this cycle may exist in Desulfurococcales (to which Ignicoccus belongs) and Thermoproteales (a taxon close to the origin of archaea). The first half of the cycle, from acetyl-CoA to succinate-CoA, corresponds to the reductive citric acid cycle and the latter half of the cycle, from succinate-CoA to two molecules of acetyl-CoA, corresponds to the hydroxypropionate-hydroxybutyrate cycle.
